One subsystem of AGORA2 Serratia marcescens UCI88, a genome-scale metabolic model of Serratia marcescens UCI88, version 2.01: 4 reactions and 4 genes.

1. Adenine Phosphoribosyltransferase, EC 2.4.2.7, 2.4.2.8
   Adenine + 5-Phospho-alpha-D-ribose 1-diphosphate → AMP + Diphosphate  (cytosol)
   Genes: Serratia_marcescens_UCI88__.RAST.CDS.1054

2. Guanine Phosphoribosyltransferase, EC 2.4.2.22, 2.4.2.7, 2.4.2.8
   Guanine + 5-Phospho-alpha-D-ribose 1-diphosphate → GMP + Diphosphate  (cytosol)
   Genes: Serratia_marcescens_UCI88__.RAST.CDS.4188 or Serratia_marcescens_UCI88__.RAST.CDS.842

3. Hypoxanthine Phosphoribosyltransferase (Hypoxanthine), EC 2.4.2.8
   Hypoxanthine + 5-Phospho-alpha-D-ribose 1-diphosphate → IMP + Diphosphate  (cytosol)
   Genes: Serratia_marcescens_UCI88__.RAST.CDS.4188

4. uracil phosphoribosyltransferase, EC 2.4.2.9
   5-Phospho-alpha-D-ribose 1-diphosphate + uracil → Diphosphate + UMP  (cytosol)
   Genes: unknown gene and Serratia_marcescens_UCI88__.RAST.CDS.3677

Subsystem: Nucleotide salvage pathway